A KEGG organism pathway
Organism: Roseimaritima ulvae (Prokaryotes > Bacteria > Planctomycetota > Roseimaritima)
Derived from the reference map by orthology, which does not show that the pathway is active here.

Reaction sequence 1
(1) L-Glutamate => gamma-L-Glutamyl-L-cysteine. ATP + L-Glutamate + L-Cysteine <=> ADP + Orthophosphate + gamma-L-Glutamyl-L-cysteine (R00894, EC 6.3.2.2). Catalysed by glutamate---cysteine ligase / carboxylate-amine ligase: ybdK_2 (UC8_04260), ybdK_1 (UC8_02700).
(2) gamma-L-Glutamyl-L-cysteine => Glutathione. ATP + gamma-L-Glutamyl-L-cysteine + Glycine <=> ADP + Orthophosphate + Glutathione (R00497, EC 6.3.2.3). Catalysed by glutathione synthase: gshB (UC8_40420).

Further reactions
5-Oxoproline => L-Glutamate. ATP + 5-Oxoproline + 2 H2O <=> ADP + Orthophosphate + L-Glutamate (R00251, EC 3.5.2.9). Catalysed by 5-oxoprolinase (ATP-hydrolysing): apc3 (UC8_34030).
NADPH + Glutathione disulfide => NADP+ + Glutathione. 2 Glutathione + NADP+ <=> Glutathione disulfide + NADPH + H+ (R00115, EC 1.8.1.7). Catalysed by glutathione reductase (NADPH): garB (UC8_52040).
Glutathione => Glutathione disulfide. Hydrogen peroxide + 2 Glutathione <=> Glutathione disulfide + 2 H2O (R00274, EC 1.11.1.9). Catalysed by glutathione peroxidase: gpx1 (UC8_41250).
Glutathione => Cys-Gly + L-Glutamate. Glutathione + H2O <=> Cys-Gly + L-Glutamate (R00494, EC 3.4.19.13). Catalysed by gamma-glutamyltranspeptidase / glutathione hydrolase: ggt (UC8_09660).
Cys-Gly => Glycine + L-Cysteine. Cys-Gly + H2O <=> L-Cysteine + Glycine (R00899, EC 3.4.11.1, 3.4.11.2). Catalysed by leucyl aminopeptidase: pepA (UC8_18170); aminopeptidase N: pepN (UC8_44170).
Glutathione + L-Amino acid => (5-L-Glutamyl)-L-amino acid + Cys-Gly. Glutathione + L-Amino acid <=> Cys-Gly + (5-L-Glutamyl)-L-amino acid (R01262, EC 2.3.2.2). Catalysed by gamma-glutamyltranspeptidase / glutathione hydrolase: ggt.
R-S-Glutathione => R-S-Cysteinylglycine + L-Glutamate. R-S-Glutathione + H2O <=> R-S-Cysteinylglycine + L-Glutamate (R03916, EC 2.3.2.2). Catalysed by gamma-glutamyltranspeptidase / glutathione hydrolase: ggt.
R-S-Cysteinylglycine => S-Substituted L-cysteine + Glycine. R-S-Cysteinylglycine + H2O <=> S-Substituted L-cysteine + Glycine (R04951, EC 3.4.11.1, 3.4.11.2). Catalysed by leucyl aminopeptidase: pepA; aminopeptidase N: pepN.
NADP+ => NADPH. Isocitrate + NADP+ <=> 2-Oxoglutarate + CO2 + NADPH + H+ (R00267, EC 1.1.1.42). Catalysed by isocitrate dehydrogenase: icd (UC8_57950).
NADP+ => NADPH. 6-Phospho-D-gluconate + NADP+ <=> D-Ribulose 5-phosphate + CO2 + NADPH + H+ (R01528, EC 1.1.1.44). Catalysed by 6-phosphogluconate dehydrogenase: gndA (UC8_25080).
NADP+ => NADPH. beta-D-Glucose 6-phosphate + NADP+ <=> D-Glucono-1,5-lactone 6-phosphate + NADPH + H+ (R02736, EC 1.1.1.363, 1.1.1.49). Catalysed by glucose-6-phosphate 1-dehydrogenase: zwf (UC8_58430).
Putrescine => Spermidine. S-Adenosylmethioninamine + Putrescine <=> 5'-Methylthioadenosine + Spermidine (R01920, EC 2.5.1.16). Catalysed by spermidine synthase: speE (UC8_16530).
Cadaverine => Aminopropylcadaverine. S-Adenosylmethioninamine + Cadaverine <=> 5'-Methylthioadenosine + Aminopropylcadaverine (R08359, EC 2.5.1.16). Catalysed by spermidine synthase: speE.

Name of this pathway: Glutathione metabolism - Roseimaritima ulvae
KEGG pathway rul00480
Class: Metabolism > Metabolism of other amino acids
